Heme O biosynthesis in Acidithrix ferrooxidans

Class: Porphyrin-containing compound metabolism. Proteins placed by automatic annotation (unreviewed entries).

Sub-pathway: heme O from protoheme
Step 1 of 1: heme o synthase (EC 2.5.1.141). Genes: ctaB2 (AXFE_23620, A0A0D8HFT1)
  heme b + (2E,6E)-farnesyl diphosphate + H2O = Fe(II)-heme o + diphosphate [RHEA:28070]
